A KEGG organism pathway
Organism: Pantoea sp. At-9b (Prokaryotes > Bacteria > Enterobacteria > Pantoea)
Genes are placed on KEGG's reference pathway by orthology. The organism may not use every step.

[Reactions]
- 1-Hydroxymethylnaphthalene => 1-Naphthaldehyde. 1-Hydroxymethylnaphthalene + NAD+ <=> 1-Naphthaldehyde + NADH + H+ (R06917, EC 1.1.1.1). Catalysed by S-(hydroxymethyl)glutathione dehydrogenase / alcohol dehydrogenase: Pat9b_2644; acetaldehyde dehydrogenase / alcohol dehydrogenase: Pat9b_2178; alcohol dehydrogenase, propanol-preferring: Pat9b_0932.
- (2-Naphthyl)methanol => 2-Naphthaldehyde. (2-Naphthyl)methanol + NAD+ <=> 2-Naphthaldehyde + NADH + H+ (R06927, EC 1.1.1.1). Catalysed by S-(hydroxymethyl)glutathione dehydrogenase / alcohol dehydrogenase: Pat9b_2644; acetaldehyde dehydrogenase / alcohol dehydrogenase: Pat9b_2178; alcohol dehydrogenase, propanol-preferring: Pat9b_0932.

Name of this pathway: Naphthalene degradation - Pantoea sp. At-9b
KEGG pathway pao00626
Class: Metabolism > Xenobiotics biodegradation and metabolism
